Organism: Musa acuminata

Inferred computationally, by protein orthology, from the curated rice pathway; names of forms and residue numbers follow that pathway's proteins.

Steps in order:

Step 1. Formation of GABA
Equation: L-Glu -> CO2 + GABA
Takes place in: cytosol
Catalyst: GAD, glutamate decarboxylase activity (EC 4.1.1.15)
Where:
  L-Glu = L-glutamate(1-)
  GABA = gamma-aminobutyric acid zwitterion
  GAD = any of Homologues of Glutamate decarboxylase, Ma07_g12140
  Homologues of Glutamate decarboxylase = any of Ma08_g23510, Ma07_g02330
Followed by: step 2

Step 2. Formation of succinic semialdehyde
Equation: GABA + PYR -> L-Ala + SUCCSA
Takes place in: mitochondrial matrix
Catalyst: Ma05_g00320 [mitochondrion], 4-aminobutyrate:pyruvate transaminase activity (EC 2.6.1.96)
Where:
  PYR = pyruvate
  L-Ala = L-alanine zwitterion
  SUCCSA = 4-oxobutanoate
Followed by: step 3

Step 3. Formation of succinate
Equation: H2O + NAD+ [mitochondrial matrix] + SUCCSA [mitochondrial matrix] -> SUCCA [mitochondrial matrix] + NADH [mitochondrial matrix]
Catalyst: Ma05_g29200 [mitochondrion], succinate-semialdehyde dehydrogenase (NAD+) activity (EC 1.2.1.24)
Where:
  SUCCA = succinate(2-)

Participating genes (5): Ma05_g00320, Ma05_g29200, Ma07_g02330, Ma07_g12140, Ma08_g23510

Pathway: Glutamate degradation
Plant Reactome R-MAC-1119458; GO: GABA shunt (GO:0006540)

Part of: Amino acid catabolism